CDK8
Organism: Homo sapiens
Modification: phosphorylation
Evidence: text mining, prediction, high-throughput screens or automatic expansion of pathway diagrams; not curated as such by hand; the effect may be indirect
Protein name: Cyclin-dependent kinase 8

Proteins and sites reported downstream:
- MED13: Ser749 [REACH; PMID 33444446]
- SIRT1: Thr530 [Sparser; PMID 27050516]